Unassigned in Enterococcus asini ATCC 700915
Subsystem of AGORA2 Enterococcus asini ATCC 700915, a genome-scale metabolic model of Enterococcus asini ATCC 700915, version 2.01. It holds 4 reactions and 7 genes.

reaction | equation | compartment | EC | gene rule | PMID
Oxaloacetate Decarboxylase | proton + Oxaloacetate => Carbon dioxide + Pyruvate | cytosol | 1.1.1.38, 1.1.1.40, 4.1.1.-, 4.1.1.3 | g.30358.CDS.1932 or g.30358.CDS.1865 or (g.30358.CDS.1411 or g.30358.CDS.1915) or g.30358.CDS.1576 | -
ATP:(R)-Glycerate 3-Phosphotransferase Ec:2.7.1.31 | ATP + D-glycerate => 3-Phospho-D-glycerate + ADP + proton | cytosol | 2.7.1.31 | g.30358.CDS.2291 | -
Isocitrate:NADP+ Oxidoreductase (Decarboxylating) Ec:1.1.1.42 | Isocitrate + Nicotinamide adenine dinucleotide phosphate <=> oxalatosuccinate(3-) + proton + Nicotinamide adenine dinucleotide phosphate - reduced | cytosol | 1.1.1.42 | g.30358.CDS.139 | -
Oxalosuccinate:NADP+ Oxidoreductase (Decarboxylating) Ec:1.1.1.42 | oxalatosuccinate(3-) + proton => 2-Oxoglutarate + Carbon dioxide | cytosol | 1.1.1.42 | g.30358.CDS.139 | -